miR-216b (seed AAUCUCU)
Pan troglodytes, TargetScanHuman 8.0

Members: ptr-miR-216b AAAUCUCUGCAGGCAAAUGUGA

Method: default predictions from seed matches in 3' UTRs; a lower score predicts stronger repression; sites lie in this species' sequence aligned to the human 3' UTR, and genes are matched by the human symbol

Cumulative weighted context++ score -0.4 or lower (22):
SAMD5 SLC25A35 AL356356.1 HELLS DCUN1D4 PLS1 CLGN FAM151B ZNF146 CLK4 DLX2 DRC5 NUDCD1 LRMDA YWHAB C11orf57 TPT1 GNGT1 OSTF1 GARIN5B NEUROG2 GAD1

Score from -0.4 to -0.2 (71):
USP18, DZIP3, IQSEC3, SV2C, TBL1XR1, FAM131B, GLRB, ACOX1, ATG5, SKIL, HS6ST3, HOXD13, DCAF12, CLYBL, ALKAL2, STK36, PTCHD1, HINT1, C18orf54, CCNJ, HOXA1, NPAS2, SNX30, CLVS2, CNIH1,
HNF4G, CD6, ZNF423, TMSB15B, RP11-47I22.3, DNAJB9, FBXO45, DAP, FBXO8, KLF12, BCL2L11, DSC3, PTBP1, E2F4, UBR2, CCNT2, RFX4, SMOC1, RCE1, XIAP, EMC2, VPS39, TNFRSF11A, FOXO4, SEPTIN7,
SLC50A1, ENC1, DCLK1, ZMYND11, PIGF, GUCD1, BAG2, TTC14, HS3ST3B1, MME, PLPP6, GRM5, SRL, DLG1, GCFC2, DLX4, HAT1, HLF, SAR1B, SERBP1, HTT

Score weaker than -0.2, or not scored (275):
PRKAB2, PDCD6IP, DIXDC1, MLLT3, NAA50, TMF1, CCNDBP1, IKZF5, NFIA, RNF169, CMTR2, LSAMP, FAM204A, GEMIN6, TBX2, JUN, SOCS7, POFUT1, VPS35, MNT, KDM7A, METAP1, DTHD1, FLNB, EBF1,
FGF12, CDR2L, DGKI, COL4A4, HELZ, SRA1, CYSLTR2, NEO1, SIAE, ZFYVE28, PAK3, ZNF207, TRIOBP, SOX5, ABL2, HACE1, FAM199X, CFL2, METTL24, ENAH, KIF1B, MICALCL, NFYA, KRAS, LZIC,
EXOSC3, CDC23, ABI2, FOSL1, GATA6, GLIS3, ZEB2, FUS, CTNNBL1, SDK2, MBD5, PXN, UBN1, TIMM8A, CYP19A1, AP5M1, ESRRG, ETV5, C1orf116, NIPBL, ANKFY1, RAP1B, HSPA4L, DDHD1, NFIB,
SLF2, CXXC4, PSMD1, RAB11FIP3, GRIN2A, SNTB2, HYCC2, BTN3A2, CELF2, C16orf52, CSMD3, TOB2, CDPF1, PEX7, DPYSL3, NEGR1, ACACB, SMAD3, RER1, CYP27B1, RORA, CLIC5, SOCS6, UBR1, WBP11,
MEF2A, ETNK1, DEFB105A, ZNF652, CAD, PRKCA, FZD5, PATZ1, PRDM6, ZNF24, PPARGC1B, AQP2, RAB1A, GALNT1, LCOR, ATP6V0A2, PLXNA1, TCF4, TSC22D3, IGF2BP2, ZNF148, GTPBP10, SRSF7, PURA, RAB11FIP1,
FOXD3, BAZ2A, AP2B1, PCGF5, BAHD1, TNPO1, ZC2HC1A, SFTA3, ZFP69B, RNF125, UBA6, CPEB4, GABRB1, TBC1D4, NUCKS1, ARL3, CUX2, RELCH, EXOC8, C9orf156, LRP8, TCF7L2, RXRA, BTN2A2, FANCD2,
SMEK1, PPP1R9A, HMGB1, PSME3, ITCH, IRX5, TRIM13, SLC35D1, ELAPOR2, UBE2V2, KLHL15, SOBP, PKHD1, LRP4, GABPA, SLC24A4, CAPN7, MRPL17, RALY, RBM48, MARCKS, FAS, PTPN12, PPIP5K2, CPOX,
ABCG1, AGPS, TTC39B, PAX6, RFX3, RRM2B, AUTS2, ZDHHC9, DNAJB5, ZFC3H1, RPS6KA3, TOX3, FRMD5, PCBD2, TMEM200B, ZBTB7A, BCL6B, C10orf76, BTN2A1, RANBP10, DKFZP779J2370, C14orf23, PKP4, TMEM245, SPATS2L,
TXLNG, CPEB2, SETD3, SLC6A6, CASK, ITPRIPL2, FGFR1, SCAF8, HDLBP, PGR, POLR3D, UBXN7, UVRAG, ENPP6, SH2B3, SPRY3, ASCC1, CCDC50, LGALS8, EIF2S3, GATAD2B, FAM120A, NTNG1, TM9SF3, SRFBP1,
EMB, ZFP36L2, VKORC1L1, CHD1, SDHC, TRIM44, EVX1, RHOQ, BICRAL, HHIP, BRAP, TTC9, BTN3A1, VTI1A, BLCAP, LDHC, NFYB, CRY2, BTG1, CCNY, KIAA1239, FOXD1, VPS41, FNDC3A, KCNJ5,
HSPA2, TSPAN31, UBE2D3, MSH6, DNAAF10, DSEL, CUL4A, MDM4, TNRC6C, ZNF521, LENG8, PLRG1, SP4, ULK2, HOXD11, SH3RF2, RUNX1T1, MAP3K2, SLC16A7, CNOT7, LRIG1, CRLS1, SLC4A8, FRA10AC1, SLC7A6OS
